7,8-dihydroneopterin triphosphate biosynthesis in Ancylomarina longa

Class: Cofactor biosynthesis. Proteins placed by automatic annotation (unreviewed entries).

Sub-pathway: 7,8-dihydroneopterin triphosphate from GTP
Step 1 of 1: GTP cyclohydrolase I (EC 3.5.4.16). Genes: folE (DLK05_16080, A0A434AET7)
  GTP + H2O = 7,8-dihydroneopterin 3'-triphosphate + formate + H(+) [RHEA:17473]
